Vitamins and Cofactor Biosynthesis in Belliella pelovolcani DSM 46698
Subsystem of EMBL GEMs Belliella pelovolcani DSM 46698, a genome-scale metabolic model of Belliella pelovolcani DSM 46698. It holds 5 reactions and 3 genes.
The model file names no subsystems; reactions are grouped by the subsystem or pathway that their identifiers have in BiGG, VMH, KEGG or MetaCyc, so a group may be only a fragment of its pathway.

1. Acyl Carrier Protein Synthase, EC 3.6.1.-
   CoA + H2O => 2 H+ + Pantetheine 4'-phosphate + Adenosine 3',5'-bisphosphate  (cytosol)
   Genes: WP_076499250.1

2. Hydroxymethylpyrimidine kinase (CTP)
   4-Amino-5-hydroxymethyl-2-methylpyrimidine + CTP => 4-Amino-2-methyl-5-phosphomethylpyrimidine + CDP + H+  (cytosol)
   Genes: WP_076501007.1

3. Hydroxymethylpyrimidine kinase (UTP)
   4-Amino-5-hydroxymethyl-2-methylpyrimidine + UTP => 4-Amino-2-methyl-5-phosphomethylpyrimidine + H+ + UDP  (cytosol)
   Genes: WP_076501007.1

4. Hydroxymethylpyrimidine kinase (GTP)
   4-Amino-5-hydroxymethyl-2-methylpyrimidine + GTP => 4-Amino-2-methyl-5-phosphomethylpyrimidine + GDP + H+  (cytosol)
   Genes: WP_076501007.1

5. Phosphopantothenate-cysteine ligase, EC 6.3.2.5
   D-4'-Phosphopantothenate + CTP + L-Cysteine => N-((R)-4-Phosphopantothenoyl)-L-cysteine + CDP + H+ + Phosphate  (cytosol)
   Genes: WP_076500165.1